Organism: Anaerosphaera multitolerans. Proteins placed by automatic annotation (unreviewed entries).

Sub-pathway: ppGpp from GTP
Step 1 of 2: GTP diphosphokinase (EC 2.7.6.5). Genes: EF514_03060 (A0A437S853)
  GTP + ATP = guanosine 3'-diphosphate 5'-triphosphate + AMP [RHEA:22088]

Not placed at a step:
Other members. Genes: EF514_03730 (A0A437S7P8), EF514_02660 (A0A437S862)

Pathway: ppGpp biosynthesis (purine metabolism) in Anaerosphaera multitolerans.
